Clusters of the STRING functional association network
Organism: Populus trichocarpa
Each line gives the genes, then the name.

A0A2K2ARD9, A0A3N7EUX6, A0A3N7F6K2, A9PAM5_POPTR, B9H4U5_POPTR -> Mixed, incl. RNA polymerase I specific transcription initiation factor RRN3, and SANT associated
A0A2K1X4U8, A0A2K1X9V4, A0A2K1XYT2, A0A2K1Y9I6, A0A2K1YFN8, A0A2K1YFR6, A0A2K1YSH6, A0A2K1ZAY4, A0A2K1ZHM3, A0A2K1ZW32, A0A2K1ZZL6, A0A2K2A2B9, A0A2K2AEB3, A0A2K2ATM8, A0A2K2B1P0, A0A2K2BB28, A0A2K2BE94, A0A2K2BRT4, A0A2K2BV36, A0A2K2BX58, A0A2K2C061, A0A2K2C9V9, A0A2K2CAB6, A0A2K2CBP0, A0A3N7EEA8, A0A3N7F1R1, A0A3N7G1E5, A0A3N7GC26, A0A3N7H5K2, A0A3N7H5W9, A0A3N7HI58, A9P8R4_POPTR, B9GF89_POPTR, B9GX40_POPTR, B9GZK2_POPTR, B9GZS4_POPTR, B9H0B0_POPTR, B9H0X9_POPTR, B9H268_POPTR, B9H361_POPTR, B9H802_POPTR, B9HGW0_POPTR, B9HJ94_POPTR, B9HK06_POPTR, B9HPC0_POPTR, B9HUU3_POPTR, B9HUZ8_POPTR, B9I2V4_POPTR, B9I6M8_POPTR, B9IHM3_POPTR, B9MV13_POPTR, B9N7S2_POPTR, B9NBP0_POPTR, U5FL65_POPTR, U5FUJ7_POPTR, U5FXU9_POPTR, U5GCX0_POPTR, U5GMC0_POPTR -> Transcription elongation factor complex, and Protein IWS1 homolog 1/2
A0A2K1X4U8, A0A2K1X9V4, A0A2K1XYT2, A0A2K1Y9I6, A0A2K1YFN8, A0A2K1YSH6, A0A2K1ZAY4, A0A2K1ZHM3, A0A2K1ZW32, A0A2K2A2B9, A0A2K2AEB3, A0A2K2ATM8, A0A2K2B1P0, A0A2K2BRT4, A0A2K2BX58, A0A2K2C061, A0A2K2C9V9, A0A3N7F1R1, A0A3N7G1E5, A0A3N7GC26, A0A3N7H5K2, A0A3N7H5W9, A0A3N7HI58, A9P8R4_POPTR, B9GZK2_POPTR, B9H0B0_POPTR, B9H0X9_POPTR, B9H268_POPTR, B9H361_POPTR, B9HGW0_POPTR, B9HJ94_POPTR, B9HK06_POPTR, B9HPC0_POPTR, B9HUU3_POPTR, B9HUZ8_POPTR, B9I2V4_POPTR, B9I6M8_POPTR, B9IHM3_POPTR, B9MV13_POPTR, B9NBP0_POPTR, U5FUJ7_POPTR, U5GCX0_POPTR -> Transcription elongation factor complex
A0A2K1X4U8, A0A2K1X9V4, A0A2K1XYT2, A0A2K1YFN8, A0A2K1ZAY4, A0A2K1ZW32, A0A2K2A2B9, A0A2K2ATM8, A0A2K2B1P0, A0A2K2BRT4, A0A2K2BX58, A0A2K2C061, A0A2K2C9V9, A0A3N7F1R1, A0A3N7G1E5, A0A3N7GC26, A0A3N7H5K2, A0A3N7H5W9, A0A3N7HI58, A9P8R4_POPTR, B9H0X9_POPTR, B9H268_POPTR, B9HK06_POPTR, B9HUU3_POPTR, B9HUZ8_POPTR, B9I2V4_POPTR, B9I6M8_POPTR, B9MV13_POPTR, B9NBP0_POPTR, U5FUJ7_POPTR, U5GCX0_POPTR -> Transcription elongation factor complex
A0A2K1X4U8, A0A2K1X9V4, A0A2K1XYT2, A0A2K1YFN8, A0A2K1ZAY4, A0A2K1ZW32, A0A2K2A2B9, A0A2K2ATM8, A0A2K2B1P0, A0A2K2BRT4, A0A2K2BX58, A0A2K2C061, A0A3N7F1R1, A0A3N7G1E5, A0A3N7GC26, A0A3N7H5K2, A0A3N7H5W9, B9H0X9_POPTR, B9H268_POPTR, B9HK06_POPTR, B9HUU3_POPTR, B9HUZ8_POPTR, B9I2V4_POPTR, B9I6M8_POPTR, B9NBP0_POPTR, U5GCX0_POPTR -> Transcription elongation factor complex
A0A2K1X4U8, A0A2K1X9V4, A0A2K1XYT2, A0A2K1YFN8, A0A2K1ZAY4, A0A2K1ZW32, A0A2K2A2B9, A0A2K2ATM8, A0A2K2B1P0, A0A2K2C061, A0A3N7F1R1, A0A3N7G1E5, A0A3N7GC26, B9H0X9_POPTR, B9H268_POPTR, B9HK06_POPTR, B9HUU3_POPTR, B9HUZ8_POPTR, B9I2V4_POPTR, B9NBP0_POPTR, U5GCX0_POPTR -> Transcription elongation factor complex
A0A2K1X4U8, A0A2K1XYT2, A0A2K1YFN8, A0A2K1ZW32, A0A2K2A2B9, A0A2K2ATM8, A0A2K2B1P0, A0A2K2C061, A0A3N7F1R1, A0A3N7GC26, B9H268_POPTR, B9HK06_POPTR, B9HUU3_POPTR, B9HUZ8_POPTR, B9I2V4_POPTR, B9NBP0_POPTR -> Cdc73/Paf1 complex, and FACT complex
A0A2K1ZW32, A0A2K2A2B9, A0A2K2ATM8, A0A2K2B1P0, A0A3N7F1R1, A0A3N7GC26, B9H268_POPTR, B9HUZ8_POPTR, B9I2V4_POPTR, B9NBP0_POPTR -> Cdc73/Paf1 complex, and FACT complex
A0A2K2A2B9, A0A2K2B1P0, B9H268_POPTR, B9I2V4_POPTR, B9NBP0_POPTR -> Cdc73/Paf1 complex
A0A2K1X4U8, A0A2K1YFN8, A0A2K2C061, B9HK06_POPTR, B9HUU3_POPTR -> Cdc73/Paf1 complex, and Spt4 superfamily
A0A2K1WNM0, A0A3N7ERW5, A9P8Z2_POPTR, B9HFD9_POPTR, B9IE46_POPTR -> Mixed, incl. Ribosomal protein S24e, and U11-48K-like CHHC zinc finger
A0A2K1Y9I6, A0A2K1YSH6, A0A2K1ZHM3, B9H361_POPTR, B9HGW0_POPTR, B9HPC0_POPTR -> Elongin complex, and EAF family
A0A2K1ZZL6, A0A2K2BE94, A0A2K2BV36, A0A2K2CAB6, A0A2K2CBP0, A0A3N7EEA8, B9GX40_POPTR, B9GZS4_POPTR, B9H802_POPTR, B9N7S2_POPTR, U5FXU9_POPTR, U5GMC0_POPTR -> Mixed, incl. Protodermal factor 1, and 7-methylguanosine mRNA capping
A0A2K1ZZL6, A0A2K2BE94, A0A2K2CBP0, A0A3N7EEA8, B9GZS4_POPTR, U5FXU9_POPTR -> Mixed, incl. 7-methylguanosine mRNA capping, and Protodermal factor 1
A0A2K1WNK2, A0A2K1Y2K3, A0A2K1Z7B9, A0A2K2A1T1, B9IPY1_POPTR, U5G3M7_POPTR -> Sigma-70 region 3, and RNA polymerase Rpb2, domain 6
A0A2K1WNK4, A0A2K1WZP6, A0A2K1WZU0, A0A2K1XZK5, A0A2K1Y8B0, A0A2K1YRY7, A0A2K1ZKX9, A0A2K2AAR3, A0A2K2AD38, A0A2K2AZC1, A0A2K2B1A1, A0A2K2B1A6, A0A2K2C198, A0A2K2C4T8, A0A3N7EMN3, A0A3N7FY86, A0A3N7GCD5, B9GUU4_POPTR, B9H2X0_POPTR, B9IGJ9_POPTR -> Mixed, incl. Integrator complex, and ESC/E(Z) complex
A0A2K1WNK4, A0A2K1WZP6, A0A2K1WZU0, A0A2K1XZK5, A0A2K1Y8B0, A0A2K1YRY7, A0A2K1ZKX9, A0A2K2AAR3, A0A2K2AZC1, A0A2K2C4T8, A0A3N7EMN3, A0A3N7FY86, A0A3N7GCD5, B9H2X0_POPTR, B9IGJ9_POPTR -> Mixed, incl. Integrator complex, and ESC/E(Z) complex
A0A2K1WNK4, A0A2K1WZP6, A0A2K1WZU0, A0A2K1Y8B0, A0A2K1YRY7, A0A2K2AZC1, A0A2K2C4T8, A0A3N7GCD5, B9H2X0_POPTR, B9IGJ9_POPTR -> Mixed, incl. Integrator complex, and ARC6, IMS domain
A0A2K1WZU0, A0A2K1YRY7, A0A2K2AZC1, A0A2K2C4T8, B9IGJ9_POPTR -> Integrator complex, and Beta-Casp domain
A0A2K1XLG8, A0A2K1XQP6, A0A2K1XVB6, A0A2K1Y6U0, A0A2K1YJ00, A0A2K2ADS0, A0A2K2AJ45, A0A2K2B7B8, A0A3N7F2C1, A0A3N7GIY9, B9GK51_POPTR, B9GRK4_POPTR, B9HV77_POPTR, B9IIT8_POPTR, B9N1G7_POPTR, U5GAR2_POPTR, POPTR_T135500 -> Positive regulation of DNA-templated transcription, elongation, and Cyclin P/U
A0A2K1XLG8, A0A2K1XQP6, A0A2K1XVB6, A0A2K1Y6U0, A0A2K2ADS0, A0A2K2AJ45, A0A2K2B7B8, A0A3N7GIY9, B9GK51_POPTR, B9GRK4_POPTR, B9HV77_POPTR -> Mixed, incl. Nuclear cyclin-dependent protein kinase holoenzyme complex, and Cyclin P/U
A0A2K1XVB6, A0A2K1Y6U0, A0A2K2AJ45, A0A2K2B7B8, A0A3N7GIY9, B9GRK4_POPTR -> Nuclear cyclin-dependent protein kinase holoenzyme complex, and CID domain
A0A2K1Z3B6, A0A3N7EQ87, A9PC05_POPTR, A9PE99_POPTR, B9GFK3_POPTR -> Mixed, incl. Ribosomal protein S24e, and Mitotic G2 DNA damage checkpoint signaling
A0A2K1Y7G0, B9H271_POPTR, B9I6D8_POPTR, B9IDP1_POPTR, U5G0W4_POPTR -> Primary miRNA binding, and CTD phosphatase Fcp1
A0A2I4KK62, A0A2I4KKM3, A0A2K1WQS2, A0A2K1WWR1, A0A2K1Y3F8, A0A2K1Y3I7, A0A2K1Y3J4, A0A2K1YC61, A0A2K1YCG1, A0A2K1Z2E6, A0A2K1ZGJ8, A0A2K1ZI67, A0A2K1ZXG2, A0A2K2A222, A0A2K2ABZ3, A0A2K2AYJ2, A0A3N7FLL4, A0A3N7FS88, MED10, A0A3N7FY56, A0A3N7G1F7, A0A3N7G261, A0A3N7G6G5, MED10-2, A0A3N7G9L3, MED10-3, A9PBW5_POPTR, B9GL24_POPTR, B9GQM4_POPTR, B9GXT5_POPTR, MED10-4, B9H1C8_POPTR, B9H1Q4_POPTR, B9HEQ4_POPTR, B9HFE7_POPTR, B9HI17_POPTR, B9ICE4_POPTR, B9ICJ8_POPTR, B9IG10_POPTR, B9II27_POPTR, B9IIE0_POPTR, B9N847_POPTR, B9P7W3_POPTR, U5FFK5_POPTR, U5G614_POPTR, U5G8D7_POPTR, U5GBU4_POPTR, U5GE74_POPTR, MED10-5 -> Mixed, incl. Mediator complex, and Transcription factor, TCP
A0A2I4KK62, A0A2I4KKM3, A0A2K1WWR1, A0A2K1YC61, A0A2K1YCG1, A0A2K1Z2E6, A0A2K1ZGJ8, A0A2K1ZI67, A0A2K1ZXG2, A0A2K2A222, A0A2K2ABZ3, A0A2K2AYJ2, A0A3N7FLL4, A0A3N7FS88, MED10, A0A3N7FY56, A0A3N7G1F7, A0A3N7G261, A0A3N7G6G5, MED10-2, MED10-3, A9PBW5_POPTR, B9GL24_POPTR, B9GQM4_POPTR, B9GXT5_POPTR, MED10-4, B9H1C8_POPTR, B9H1Q4_POPTR, B9HEQ4_POPTR, B9HFE7_POPTR, B9HI17_POPTR, B9ICE4_POPTR, B9ICJ8_POPTR, B9IG10_POPTR, B9II27_POPTR, B9IIE0_POPTR, B9N847_POPTR, B9P7W3_POPTR, U5FFK5_POPTR, U5G614_POPTR, U5G8D7_POPTR, U5GBU4_POPTR, U5GE74_POPTR, MED10-5 -> Mediator complex, and Transcription factor, TCP
A0A2I4KK62, A0A2I4KKM3, A0A2K1WWR1, A0A2K1YC61, A0A2K1YCG1, A0A2K1ZGJ8, A0A2K1ZI67, A0A2K1ZXG2, A0A2K2A222, A0A2K2ABZ3, A0A2K2AYJ2, A0A3N7FLL4, A0A3N7FS88, MED10, A0A3N7FY56, A0A3N7G261, A0A3N7G6G5, MED10-2, MED10-3, A9PBW5_POPTR, B9GL24_POPTR, B9GQM4_POPTR, B9GXT5_POPTR, MED10-4, B9H1C8_POPTR, B9HEQ4_POPTR, B9HFE7_POPTR, B9HI17_POPTR, B9ICE4_POPTR, B9ICJ8_POPTR, B9II27_POPTR, B9IIE0_POPTR, B9N847_POPTR, U5FFK5_POPTR, U5G614_POPTR, U5G8D7_POPTR, U5GBU4_POPTR, U5GE74_POPTR, MED10-5 -> Mediator complex, and O-FUCOSYLTRANSFERASE1-like
A0A2K1WWR1, A0A2K1YC61, A0A2K1YCG1, A0A2K1ZGJ8, A0A2K1ZXG2, A0A2K2ABZ3, A0A3N7FLL4, A0A3N7FS88, MED10, A0A3N7FY56, A0A3N7G261, A0A3N7G6G5, MED10-2, MED10-3, A9PBW5_POPTR, B9GL24_POPTR, B9GQM4_POPTR, B9GXT5_POPTR, MED10-4, B9H1C8_POPTR, B9HEQ4_POPTR, B9HFE7_POPTR, B9HI17_POPTR, B9ICE4_POPTR, B9ICJ8_POPTR, B9II27_POPTR, B9IIE0_POPTR, B9N847_POPTR, U5FFK5_POPTR, U5G614_POPTR, U5G8D7_POPTR, U5GBU4_POPTR, U5GE74_POPTR, MED10-5 -> Mediator complex, and O-FUCOSYLTRANSFERASE1-like
A0A2K1WWR1, A0A2K1YC61, A0A2K1ZGJ8, A0A2K2ABZ3, A0A3N7FLL4, MED10, A0A3N7FY56, A0A3N7G261, A0A3N7G6G5, MED10-2, MED10-3, A9PBW5_POPTR, B9GL24_POPTR, B9GQM4_POPTR, B9GXT5_POPTR, MED10-4, B9H1C8_POPTR, B9HEQ4_POPTR, B9HFE7_POPTR, B9HI17_POPTR, B9ICE4_POPTR, B9ICJ8_POPTR, B9II27_POPTR, B9IIE0_POPTR, B9N847_POPTR, U5FFK5_POPTR, U5G614_POPTR, U5GBU4_POPTR, MED10-5 -> Mixed, incl. Core mediator complex, and Mediator complex, subunit Med10
A0A2K1WWR1, A0A2K1YC61, A0A2K1ZGJ8, A0A2K2ABZ3, A0A3N7FLL4, MED10, A0A3N7FY56, A0A3N7G261, A0A3N7G6G5, MED10-2, MED10-3, B9GL24_POPTR, B9GQM4_POPTR, B9GXT5_POPTR, MED10-4, B9H1C8_POPTR, B9HEQ4_POPTR, B9HFE7_POPTR, B9HI17_POPTR, B9ICE4_POPTR, B9IIE0_POPTR, U5G614_POPTR, U5GBU4_POPTR, MED10-5 -> Mixed, incl. Core mediator complex, and Mediator complex, subunit Med10
A0A2K1YC61, A0A2K1ZGJ8, A0A2K2ABZ3, A0A3N7FLL4, A0A3N7FY56, A0A3N7G261, A0A3N7G6G5, B9GL24_POPTR, B9GQM4_POPTR, B9GXT5_POPTR, MED10-4, B9H1C8_POPTR, B9HEQ4_POPTR, B9HFE7_POPTR, B9HI17_POPTR, B9ICE4_POPTR, B9IIE0_POPTR, U5GBU4_POPTR, MED10-5 -> Mixed, incl. Core mediator complex, and Mediator complex, subunit Med23
A0A2K1YC61, A0A2K2ABZ3, A0A3N7FLL4, A0A3N7G6G5, B9GL24_POPTR, B9GQM4_POPTR, B9H1C8_POPTR, B9HFE7_POPTR, B9HI17_POPTR, B9IIE0_POPTR, MED10-5 -> Mixed, incl. Core mediator complex, and Mediator complex, subunit Med23
A0A2K1YC61, A0A3N7G6G5, B9H1C8_POPTR, B9HFE7_POPTR, B9HI17_POPTR, B9IIE0_POPTR -> Core mediator complex, and Mediator complex, subunit Med7/Med21-like
A0A2K1ZGJ8, A0A3N7FY56, MED10-4, B9ICE4_POPTR, U5GBU4_POPTR -> Core mediator complex, and Mediator complex, subunit Med23
A0A2K1XC28, A0A2K1XUR1, A0A2K1XXA6, A0A2K1YFQ4, A0A2K1YTA0, A0A2K1Z8H0, A0A2K1Z9J4, A0A2K1ZFR5, MED20, MED20-2, MED11, A0A2K2APM9, A0A2K2B4V9, A0A2K2BAV7, A0A2K2BQ97, A0A3N7FY62, MED17, A9PFN7_POPTR, B9H0P1_POPTR, B9HV18_POPTR, B9I2Q7_POPTR, B9IB00_POPTR, B9IFD0_POPTR, MED9, B9MYQ1_POPTR -> Mediator complex
A0A2K1XC28, A0A2K1XUR1, A0A2K1XXA6, A0A2K1Z9J4, A0A2K1ZFR5, MED20, MED20-2, MED11, A0A2K2B4V9, A0A2K2BAV7, A0A2K2BQ97, A0A3N7FY62, MED17, A9PFN7_POPTR, B9H0P1_POPTR, B9HV18_POPTR, B9I2Q7_POPTR, B9IB00_POPTR, B9IFD0_POPTR, MED9 -> Mediator complex
A0A2K1XC28, A0A2K1XUR1, A0A2K1ZFR5, MED11, A0A2K2B4V9, A0A2K2BAV7, A0A2K2BQ97, A0A3N7FY62, MED17, A9PFN7_POPTR, B9HV18_POPTR, B9I2Q7_POPTR, B9IFD0_POPTR, MED9 -> Mediator complex
A0A2K1XC28, MED11, A0A2K2B4V9, A0A2K2BAV7, MED17, MED9 -> Mixed, incl. MID domain of medPIWI, and Mediator of RNA polymerase II transcription subunit 9, plant
A0A2K1XKK6, A0A2K1XM08, A0A2K1XR11, A0A2K1YVL8, A0A2K2B4J7, A0A2K2B8D0, A0A2K2C547, A0A3N7FP94, A0A3N7FWV3, B9GQP2_POPTR, B9GYB8_POPTR, B9HY39_POPTR, B9IHG3_POPTR, U5FU88_POPTR, U5GT60_POPTR -> Mixed, incl. HIT-like domain, and RNA Polymerase I Transcription Initiation
A0A2K1XKK6, A0A2K1XM08, A0A2K2B8D0, B9GQP2_POPTR, B9GYB8_POPTR, U5FU88_POPTR, U5GT60_POPTR -> Mixed, incl. Histidine triad (HIT) protein, and COMM domain
